Protein modification > glycosylation > N-linked glycosylation > complex N-glycan maturation > beta-1,2-xylosyltransferase
Actinidia chinensis, MapMan bin assignment (PLAZA 5.0)

Identifier: 18.1.1.6.7
Parent bin: Protein modification > glycosylation > N-linked glycosylation > complex N-glycan maturation

Genes assigned to this bin (2):
- Actinidia00105
- Actinidia05042
